Histamine N-methyltransferase (Hnmt, UniProt Q91VF2)

Organism: Mus musculus
EC: 2.1.1.8

Function
Inactivates histamine by N-methylation. Plays an important role in degrading histamine and in regulating the airway response to histamine.

Reactions catalysed
S-Adenosylmethionine + Histamine => S-Adenosylhomocysteine + 1-Methylhistamine